Organism: Trifolium pratense
Source: MapMan bin assignment (PLAZA 5.0)

Genes assigned to this bin (5):
TPR.G16585 TPR.G16586 TPR.G29117 TPR.G39992 TPR.G95

MapMan bin: Cell cycle organisation > organellar DNA replication > DNA polymerase (POP)
Identifier: 13.5.1
Parent bin: Cell cycle organisation > organellar DNA replication
